CCNB3: predicted functional interactions
Reactome functional interaction network. Organism: Homo sapiens.

CCNB3 has a predicted functional interaction (classifier score) with CDK1 (0.93), CDKN1B (0.92).